MapMan bin: Clade-specific metabolism > Brassicaceae > glucosinolate degradation
Species: Setaria viridis
Database: MapMan bin assignment (PLAZA 5.0)
Identifier: 30.1.2
Parent bin: Clade-specific metabolism > Brassicaceae
Child terms with annotated genes: Clade-specific metabolism > Brassicaceae > glucosinolate degradation > nitrilase (2)

Clade-specific metabolism > Brassicaceae > glucosinolate degradation > nitrilase (2):
- LOC117863514 (bifunctional nitrilase/nitrile hydratase NIT4)
- LOC117863518 (bifunctional nitrilase/nitrile hydratase NIT4)
